Protein lipoylation via endogenous pathway in Micromonospora radicis

Class: Protein modification. Proteins placed by automatic annotation (unreviewed entries).

Sub-pathway: protein N(6)-(lipoyl)lysine from octanoyl-[acyl-carrier-protein]
Step 1 of 2: lipoyl(octanoyl) transferase (EC 2.3.1.181). Genes: lipB (D2L64_13270, A0A418MU38)
  octanoyl-[ACP] + L-lysyl-[protein] = N(6)-octanoyl-L-lysyl-[protein] + holo-[ACP] + H(+) [RHEA:17665]
Step 2 of 2: lipoyl synthase (EC 2.8.1.8). Genes: lipA (D2L64_13305, A0A418MUL7)
  [[Fe-S] cluster scaffold protein carrying a second [4Fe-4S](2+) cluster] + N(6)-octanoyl-L-lysyl-[protein] + 2 oxidized [2Fe-2S]-[ferredoxin] + 2 S-adenosyl-L-methionine + 4 H(+) = [[Fe-S] cluster scaffold protein] + N(6)-[(R)-dihydrolipoyl]-L-lysyl-[protein] + 4 Fe(3+) + 2 hydrogen sulfide + 2 5'-deoxyadenosine + 2 L-methionine + 2 reduced [2Fe-2S]-[ferredoxin] [RHEA:16585]
